Solute transport > carrier-mediated transport > VIT family > metal cation transporter (VIT)
Arabidopsis thaliana, MapMan bin assignment (MapMan store resource 532)

Identifier: 24.2.12.1
Parent bin: Solute transport > carrier-mediated transport > VIT family

Genes assigned to this bin (1):
- VIT1 (vacuolar iron transporter 1)
